Organism: Blastopirellula marina. Proteins placed by automatic annotation (unreviewed entries).

Sub-pathway: 7,8-dihydroneopterin triphosphate from GTP
Step 1 of 1: GTP cyclohydrolase I (EC 3.5.4.16). Genes: folE2 (C5Y98_23405, A0A2S8F9W8), folE2 (C5Y83_21745, A0A2S8FL90), folE2 (C5Y96_02170, A0A2S8G4Q5), folE2 (C5Y93_25060, A0A2S8GFR6), folE2 (C5Y93_13415, A0A2S8GMT2)
  GTP + H2O = 7,8-dihydroneopterin 3'-triphosphate + formate + H(+) [RHEA:17473]

Pathway: 7,8-dihydroneopterin triphosphate biosynthesis (cofactor biosynthesis) in Blastopirellula marina.
